Organism: Homo sapiens

Components:
- NDUFB2 (NADH dehydrogenase [ubiquinone] 1 beta subcomplex subunit 2, mitochondrial, UniProt O95178)
- ND3 (NADH-ubiquinone oxidoreductase chain 3, UniProt P03897)
- NDUFV3 (NADH dehydrogenase [ubiquinone] flavoprotein 3, mitochondrial, UniProt P56181)
- FAM185A (Protein FAM185A, UniProt Q8N0U4)
- SSMEM1 (Serine-rich single-pass membrane protein 1, UniProt Q8WWF3)

hu.MAP: huMAP3_08660.1
Evidence: machine learning method evidence used in automatic assertion (ECO:0008004)

Complex: Predicted complex FAM185A-ND3-NDUFB2-NDUFV3 and others
Complex Portal accession: CPX-13050